Organism: Lentzea albida. Proteins placed by automatic annotation (unreviewed entries).

Sub-pathway: UDP-alpha-D-glucuronate from UDP-alpha-D-glucose
Step 1 of 1: UDP-glucose 6-dehydrogenase (EC 1.1.1.22). Genes: SAMN04488000_12564 (A0A1H9WX25), SAMN04488000_13238 (A0A1H9XCR8)
  UDP-alpha-D-glucose + 2 NAD(+) + H2O = UDP-alpha-D-glucuronate + 2 NADH + 3 H(+) [RHEA:23596]

Pathway: UDP-alpha-D-glucuronate biosynthesis (nucleotide-sugar biosynthesis) in Lentzea albida.
